Entner-Doudoroff pathway in Neisseria gonorrhoeae FA 1090

Class: Carbohydrate metabolism. Proteins placed by automatic annotation (unreviewed entries).

Member: phosphogluconate dehydratase (EC 4.2.1.12). Genes: edd (NGO_0714, Q5F8Q3)
  6-phospho-D-gluconate = 2-dehydro-3-deoxy-6-phospho-D-gluconate + H2O [RHEA:17277]
